LPS core biosynthesis in Bacteroides xylanisolvens

Class: Bacterial outer membrane biogenesis. Proteins placed by automatic annotation (unreviewed entries).

Member: lipid IVA 3-deoxy-D-manno-octulosonic acid transferase (EC 2.4.99.12). Genes: GA574_13110 (A0A1Y4VBX5)
  lipid IVA (E. coli) + CMP-3-deoxy-beta-D-manno-octulosonate = alpha-Kdo-(2->6)-lipid IVA (E. coli) + CMP + H(+) [RHEA:28066]
